One subsystem of EMBL GEMs Legionella steelei IMVS3376, a genome-scale metabolic model of Legionella steelei IMVS3376: 5 reactions and 3 genes.
The model file names no subsystems; reactions are grouped by the subsystem or pathway that their identifiers have in BiGG, VMH, KEGG or MetaCyc, so a group may be only a fragment of its pathway.

1. 3-hydroxyacyl-CoA dehydratase (3-hydroxyisobutyryl-CoA) (mitochondria), EC 4.2.1.17
   H2O + 2-Methylprop-2-enoyl-CoA => (S)-3-Hydroxyisobutyryl-CoA  (cytosol)

2. 2 Methylprop 2 enoyl CoA  2 Methylbut 2 enoyl CoA, EC 4.2.1.17
   H2O + Trans-2-Methylbut-2-enoyl-CoA <=> (S)-3-Hydroxy-2-methylbutyryl-CoA  (cytosol)

3. 3 hydroxyacyl CoA dehydrogenase  2 Methylacetoacetyl CoA, EC 1.1.1.35
   NAD+ + (S)-3-Hydroxy-2-methylbutyryl-CoA <=> H+ + NADH + 2-Methyl-3-acetoacetyl-CoA  (cytosol)
   Genes: WP_058512414.1

4. 2-Methylacetyl-CoA thiolase, EC 2.3.1.9
   CoA + 2-Methyl-3-acetoacetyl-CoA => Acetyl-CoA + Propanoyl-CoA  (cytosol)
   Genes: WP_058510680.1 or WP_058512415.1

5. 2-oxoisovalerate dehydrogenase (acylating; 3-methyl-2-oxobutanoate), EC 1.2.1.25
   3-Methyl-2-oxobutanoate + CoA + NAD+ => CO2 + NADH + Isobutyryl-CoA  (cytosol)

Genes: WP_058512414.1, WP_058510680.1, WP_058512415.1

Subsystem: Valine, leucine and isoleucine degradation